LPS lipid A biosynthesis in Winogradskyella pacifica

Class: Bacterial outer membrane biogenesis. Proteins placed by automatic annotation (unreviewed entries).

Member: UDP-3-O-(3-hydroxymyristoyl)glucosamine N-acyltransferase (EC 2.3.1.191). Genes: lpxD (DFQ09_102400, A0A3D9N2C2), lpxD (DFQ09_102444, A0A3D9N6K5)
  a UDP-3-O-[(3R)-3-hydroxyacyl]-alpha-D-glucosamine + a (3R)-hydroxyacyl-[ACP] = a UDP-2-N,3-O-bis[(3R)-3-hydroxyacyl]-alpha-D-glucosamine + holo-[ACP] + H(+) [RHEA:53836]
